EMBL GEMs Campylobacter pinnipediorum subsp pinnipediorum RM17260: genome-scale metabolic model of Campylobacter pinnipediorum subsp pinnipediorum RM17260
Built automatically with CarveMe from the RefSeq genome (Machado et al. 2018, PMID 30192979).

The model has 1011 reactions, 825 metabolites and 408 genes. Metabolites by compartment: cytosol 574, periplasm 140, extracellular space 111.
The model file names no subsystems; reactions are grouped by the subsystem or pathway that their identifiers have in BiGG, VMH, KEGG or MetaCyc, so a group may be only a fragment of its pathway.

Subsystems (reactions, genes):
- Exchange and demand reactions: 113, 0
- Transport, Inner Membrane: 92, 20
- Cofactor and Prosthetic Group Biosynthesis: 91, 78
- Glycerophospholipid metabolism: 70, 4
- Transport, Outer Membrane Porin: 53, 2
- Transport: 48, 27
- Nucleotide Salvage Pathway: 48, 27
- Cell Envelope Biosynthesis: 45, 18
- Membrane Lipid Metabolism: 41, 13
- Transport, extracellular: 38, 20
- Lipopolysaccharide Biosynthesis / Recycling: 28, 14
- Inorganic Ion Transport and Metabolism: 24, 8
- Purine and Pyrimidine Biosynthesis: 17, 17
- Transport, Outer Membrane: 15, 2
- Alternate Carbon Metabolism: 15, 14
- Valine, leucine, and isoleucine metabolism: 15, 9
- Threonine and Lysine Metabolism: 13, 12
- Oxidative Phosphorylation: 13, 14
- Arginine and proline metabolism: 12, 12
- Tyrosine, Tryptophan, and Phenylalanine Metabolism: 12, 11
- Glycolysis / Gluconeogenesis: 11, 10
- Glycine and Serine Metabolism: 10, 8
- Vitamins and Cofactor Biosynthesis: 9, 7
- Amino acids and related molecules: 9, 4
- Cysteine Metabolism: 8, 9
- Murein Recycling: 7, 8
- Citric Acid Cycle: 7, 7
- Methionine Metabolism: 7, 4
- Folate Metabolism: 7, 5
- Alanine and Aspartate Metabolism: 6, 4
- Pentose phosphate pathway: 6, 5
- Pyruvate metabolism: 5, 3
- Fatty Acid Metabolism: 5, 0
- Reactions with no subsystem: 5, 2
- Glutamate metabolism: 5, 4
- Anaplerotic Reactions: 5, 4
- PHAs Metabolism: 4, 0
- Lipids: 4, 1
- Fatty acid synthesis: 4, 4
- Amino Acid Metabolism: 4, 3
- Pyrimidine metabolism: 4, 2
- Histidine metabolism: 4, 3
- Murein Biosynthesis: 4, 3
- Fatty Acid Degradation: 3, 2
- Riboflavin metabolism: 3, 3
- Nitrogen metabolism: 3, 3
- Nucleotide Metabolism: 3, 1
- Fatty acid activation: 3, 1
- Energy Metabolism: 3, 3
- TCA cycle: 3, 6
- Thiamine metabolism: 2, 1
- Glycine, serine and threonine metabolism: 2, 0
- Glycerolipid Synthesis: 2, 1
- Membrane bioenergetics: 2, 1
- Folate biosynthesis: 2, 1
- Pyrimidine catabolism: 2, 1
- Carbohydrates and related molecules: 2, 0
- Methylglyoxal Metabolism: 2, 1
- Nitrite metabolism: 2, 2
- Biomass and maintenance functions: 2, 2
- IMP Biosynthesis: 1, 1
- Stickland Reaction: 1, 1
- Ubiquinone Biosynthesis: 1, 0
- Sulfur metabolism: 1, 0
- ATP-driven transport: 1, 3
- Respiratory chain: 1, 4
- ROS Detoxification: 1, 1
- Purine metabolism: 1, 0
- UTP/CTP de novo Synthesis: 1, 1
- Wood Ljungadhl Pathway: 1, 1
- Putative Transporters: 1, 0
- Glyoxylate and dicarboxylate metabolism: 1, 0
- Calvin cycle/Pentose phosphate pathway: 1, 0
- Butanoate metabolism: 1, 1
- Citrate cycle (TCA cycle): 1, 0
- Polyprenyl Metabolism: 1, 1
- Nicotinate and nicotinamide metabolism: 1, 1
- Nitrate Reduction Pathway: 1, 0
- Aromatic Compound degradation: 1, 0
- NAD Metabolism: 1, 0
- Respiration: 1, 1
- Nucleotides and nucleic acids: 1, 3
- Nucleotides: 1, 1
- FUM transport: 1, 3
- Glycine, serine, alanine, and threonine metabolism: 1, 0
- Nucleotide interconversion: 1, 1
- UREA CYCLE: 1, 6

Biomass reaction Biomass reaction: 0.000215957 10-Formyltetrahydrofolate + 0.497466 L-Alanine + 0.000215957 S-Adenosyl-L-methionine + 0.286451 L-Arginine + 0.233442 L-Asparagine + 0.233442 L-Aspartate + 52.4155 ATP + 0.00504062 Calcium + 0.00504062 Chloride + 0.000557809 Coenzyme A + 9.68419e-05 Co2+ + 0.129292 CTP + 0.000686609 Cu2+ + 0.0886878 L-Cysteine + 0.0253397 DATP + 0.0261638 DCTP + 0.0261638 DGTP + 0.0253397 DTTP + 0.000215957 Flavin adenine dinucleotide oxidized + 0.00650293 Fe2+ + 0.00756142 Fe3+ + 0.254849 L-Glutamine + 0.254849 L-Glutamate + 0.59329 Glycine + 0.208303 GTP + 47.0666 H2O + 0.0917461 L-Histidine + 0.281354 L-Isoleucine + 0.189029 Potassium + 0.436303 L-Leucine + 0.332324 L-Lysine + 0.148832 L-Methionine + 0.00840103 Magnesium + 0.000215957 5,10-Methylenetetrahydrofolate + 0.000669178 Mn2+ + 9.68419e-05 Menaquinol 8 + 0.00177318 Nicotinamide adenine dinucleotide + 0.000432883 Nicotinamide adenine dinucleotide phosphate + 0.179414 L-Phenylalanine + 0.214074 L-Proline + 0.000215957 Pyridoxal 5'-phosphate + 0.000215957 Riboflavin + 0.208977 L-Serine + 0.004201 Sulfate + 0.000215957 5,6,7,8-Tetrahydrofolate + 0.000215957 Thiamine diphosphate + 0.245675 L-Threonine + 0.0550478 L-Tryptophan + 0.133541 L-Tyrosine + 0.0968419 Undecaprenyl-diphospho-N-acetylmuramoyl-(N-acetylglucosamine)-L-ala-D-glu-meso-2,6-diaminopimeloyl-D-ala-D-ala + 0.139553 UTP + 0.409798 L-Valine + 0.000330231 Zinc => 52.2462 ADP + 52.2462 H+ + 52.242 Phosphate + 0.749462 Diphosphate